One subsystem of EMBL GEMs Comamonas composti DSM 21721, a genome-scale metabolic model of Comamonas composti DSM 21721: 18 reactions and 21 genes.
The model file names no subsystems; reactions are grouped by the subsystem or pathway that their identifiers have in BiGG, VMH, KEGG or MetaCyc, so a group may be only a fragment of its pathway.

1. Enolase, EC 4.2.1.11
   D-Glycerate 2-phosphate <-> H2O + Phosphoenolpyruvate  (cytosol)
   Genes: WP_027016749.1

2. Pyruvate kinase, EC 2.7.1.40
   ADP + H+ + Phosphoenolpyruvate -> ATP + Pyruvate  (cytosol)
   Genes: WP_027014720.1 or WP_027016939.1

3. Pyruvate dehydrogenase, EC 2.3.1.12
   Coenzyme A + Nicotinamide adenine dinucleotide + Pyruvate -> Acetyl-CoA + CO2 + Nicotinamide adenine dinucleotide - reduced  (cytosol)
   Genes: (WP_027013692.1 and WP_027016079.1 and WP_027016080.1) or (WP_027016078.1 and WP_027016079.1 and WP_027016080.1)

4. Phosphoenolpyruvate synthase, EC 2.7.9.2
   ATP + H2O + Pyruvate -> AMP + 2 H+ + Phosphoenolpyruvate + Phosphate  (cytosol)
   Genes: WP_027013949.1

5. Glucose 6 phosphate isomerase, EC 5.3.1.9
   Beta D glucose 6 phosphate <-> D-Fructose 6-phosphate  (cytosol)
   Genes: WP_027014097.1

6. Phosphofructokinase, EC 2.7.1.11
   ATP + D-Fructose 6-phosphate -> ADP + D-Fructose 1,6-bisphosphate + H+  (cytosol)
   Genes: WP_027014704.1

7. Fructose-bisphosphate aldolase, EC 4.1.2.13
   D-Fructose 1,6-bisphosphate <-> Dihydroxyacetone phosphate + Glyceraldehyde 3-phosphate  (cytosol)
   Genes: WP_027016935.1

8. Triose-phosphate isomerase, EC 5.3.1.1
   Dihydroxyacetone phosphate <-> Glyceraldehyde 3-phosphate  (cytosol)
   Genes: WP_027016841.1

9. Glyceraldehyde-3-phosphate dehydrogenase, EC 1.2.1.59
   Glyceraldehyde 3-phosphate + Nicotinamide adenine dinucleotide + Phosphate <-> 3-Phospho-D-glyceroyl phosphate + H+ + Nicotinamide adenine dinucleotide - reduced  (cytosol)
   Genes: WP_027016947.1

10. Phosphoglycerate kinase, EC 2.7.2.3
   3-Phospho-D-glycerate + ATP <-> 3-Phospho-D-glyceroyl phosphate + ADP  (cytosol)
   Genes: WP_027017036.1

11. Fructose-bisphosphatase, EC 3.1.3.11
   D-Fructose 1,6-bisphosphate + H2O -> D-Fructose 6-phosphate + Phosphate  (cytosol)
   Genes: WP_027015564.1

12. Glucose-6-phosphate isomerase, EC 5.3.1.9
   D-Glucose 6-phosphate <-> D-Fructose 6-phosphate  (cytosol)
   Genes: WP_027014097.1

13. Hexokinase (D-glucose:ATP), EC 2.7.1.2
   ATP + D-Glucose -> ADP + D-Glucose 6-phosphate + H+  (cytosol)
   Genes: WP_027014861.1 or WP_027015995.1

14. PEPCK re, EC 4.1.1.32
   GTP + Oxaloacetate -> CO2 + GDP + Phosphoenolpyruvate  (cytosol)
   Genes: WP_027014376.1

15. Phosphoglycerate mutase, EC 5.4.2.12
   D-Glycerate 2-phosphate <-> 3-Phospho-D-glycerate  (cytosol)
   Genes: WP_027014778.1 or WP_084455413.1

16. Glycogen phosphorylase
   Glycogen + Phosphate -> D-Glucose 1-phosphate  (cytosol)

17. Glucose-1-phosphate adenylyltransferase, EC 2.7.7.27
   ATP + D-Glucose 1-phosphate + H+ -> ADPglucose + Diphosphate  (cytosol)
   Genes: WP_027016678.1

18. Glycogen synthase (ADPGlc), EC 2.4.1.21
   ADPglucose -> ADP + Glycogen + H+  (cytosol)

Subsystem: Glycolysis / Gluconeogenesis